Organism: Cystobacter fuscus DSM 52655, genome GCF_002305875.1 (Myxococcota); 10 of 12 orthologous groups of one pathway present.

- ModA, ABC-type molybdate transport system, periplasmic component (COG0725): CYFUS_RS16015 (WP_095986014.1, 276 aa)
- ModB, ABC-type molybdate transport system, permease component (COG4149): CYFUS_RS31640 (WP_095988611.1, 225 aa)
- MoaA, GTP 3',8-cyclase MoaA (COG2896; EC 4.1.99.22): CYFUS_RS18955 (WP_095986496.1, 332 aa)
  GTP + AH2 + S-adenosyl-L-methionine = (8S)-3',8-cyclo-7,8-dihydroguanosine 5'-triphosphate + 5'-deoxyadenosine + L-methionine + A + H(+)
- MoaC, Molybdenum cofactor biosynthesis enzyme MoaC (COG0315; EC 4.6.1.17): CYFUS_RS37255 (WP_095989525.1, 147 aa)
  (8S)-3',8-cyclo-7,8-dihydroguanosine 5'-triphosphate = cyclic pyranopterin phosphate + diphosphate
- MoaE, Molybdopterin synthase catalytic subunit MoaE (COG0314; EC 2.8.1.12): CYFUS_RS53910 (WP_095985750.1, 221 aa)
  2 [molybdopterin-synthase sulfur-carrier protein]-C-terminal-Gly-aminoethanethioate + cyclic pyranopterin phosphate + H2O = molybdopterin + 2 [molybdopterin-synthase sulfur-carrier protein]-C-terminal Gly-Gly + 2 H(+)
- MoaD, Molybdopterin synthase sulfur carrier subunit MoaD (COG1977; EC 2.8.1.12): CYFUS_RS19840 (WP_095992120.1, 90 aa), CYFUS_RS53910 (WP_095985750.1, 221 aa)
  2 [molybdopterin-synthase sulfur-carrier protein]-C-terminal-Gly-aminoethanethioate + cyclic pyranopterin phosphate + H2O = molybdopterin + 2 [molybdopterin-synthase sulfur-carrier protein]-C-terminal Gly-Gly + 2 H(+)
- MobB, Molybdopterin-guanine dinucleotide biosynthesis adapter protein (COG1763): CYFUS_RS49330 (WP_095991571.1, 474 aa)
- ThiF, Molybdopterin biosynthesis adenylyltransferase (COG0476; EC 2.7.7.80): CYFUS_RS11100 (WP_095985196.1, 192 aa), CYFUS_RS11345 (WP_095985240.1, 328 aa), CYFUS_RS14615 (WP_095985787.1, 386 aa), CYFUS_RS27925 (WP_157758693.1, 557 aa)
  [molybdopterin-synthase sulfur-carrier protein]-C-terminal Gly-Gly + ATP + H(+) = [molybdopterin-synthase sulfur-carrier protein]-C-terminal Gly-Gly-AMP + diphosphate
- MoeA, Molybdopterin Mo-transferase (COG0303; EC 2.10.1.1): CYFUS_RS19065 (WP_095986514.1, 408 aa), CYFUS_RS49325 (WP_095992683.1, 415 aa)
  adenylyl-molybdopterin + molybdate = Mo-molybdopterin + AMP + H(+)
- MoaB, Molybdopterin adenylyltransferase MoaB/MogA (COG0521; EC 2.7.7.75): CYFUS_RS16710 (WP_198316885.1, 155 aa)
  molybdopterin + ATP + H(+) = adenylyl-molybdopterin + diphosphate
Not found in this genome: ModC (COG4148), MobA (COG0746)

Pathway or system: Molybdopterin biosynthesis.
